reductive glycine pathway of autotrophic CO2 fixation in Ectocarpus crouaniorum
Subsystem of 16bestgem Ectocarpus crouaniorum 2c MALE, a genome-scale metabolic model of Ectocarpus crouaniorum. It holds 5 reactions and 13 genes.

1. acetate-CoA ligase
   CoA + acetate + ATP <=> acetyl-CoA + diphosphate + AMP  (cytosol)
   Genes: (E_crouaniorum_2c_M_contig19_4892_1) or (E_crouaniorum_2c_M_contig42_12578_1) or (E_crouaniorum_2c_M_contig27_8077_1) or (E_crouaniorum_2c_M_contig16_3465_1)

2. Formate:tetrahydrofolate ligase (ADP-forming)
   a tetrahydrofolate + ATP + formate => an N10-formyltetrahydrofolate + ADP + phosphate  (cytosol)
   Genes: (E_crouaniorum_2c_M_contig9_17400_1) or (E_crouaniorum_2c_M_contig13_2402_1) or (E_crouaniorum_2c_M_contig20_5855_1) or (E_crouaniorum_2c_M_contig1_183_1)

3. 5,10-Methenyltetrahydrofolate 5-hydrolase(decyclizing)
   a 5,10-methenyltetrahydrofolate + H2O <=> an N10-formyltetrahydrofolate + H+  (cytosol)
   Genes: (E_crouaniorum_2c_M_contig13_2402_1) or (E_crouaniorum_2c_M_contig9_17400_1) or (E_crouaniorum_2c_M_contig1_183_1) or (E_crouaniorum_2c_M_contig20_5855_1)

4. glycine synthase
   glycine + a tetrahydrofolate + NAD+ <=> NADH + ammonium + a 5,10-methylenetetrahydrofolate + CO2  (cytosol)
   Genes: (E_crouaniorum_2c_M_contig14_3005_1) or (E_crouaniorum_2c_M_contig14_3006_1) or (E_crouaniorum_2c_M_contig32_9997_1) or (E_crouaniorum_2c_M_contig25_7524_1)

5. 5,10-methylenetetrahydrofolate:NADP+ oxidoreductase
   a 5,10-methylenetetrahydrofolate + NADP+ <=> a 5,10-methenyltetrahydrofolate + NADPH  (cytosol)
   Genes: (E_crouaniorum_2c_M_contig13_2402_1) or (E_crouaniorum_2c_M_contig9_17400_1) or (E_crouaniorum_2c_M_contig1_183_1) or (E_crouaniorum_2c_M_contig16_3359_1) or (E_crouaniorum_2c_M_contig20_5855_1)